A KEGG organism pathway
Organism: Moritella sp. 36 (Prokaryotes > Bacteria > other Gammaproteobacteria > Moritella)
Projected from a reference pathway through KEGG orthologs, so not all of it need apply to this organism.
Only part of this genome's gene assignments is listed here.

## Interactions and regulation (reference wiring, genes placed by orthology)
Key: -> activation, -| inhibition, => induced expression, =| repressed expression, --- binding, -+- dissociation, ..> indirect effect, -/- lost interaction, ... state change.
bla -| beta-Lactam antibiotics
beta-Lactam antibiotics -| HWV03_01485 [mrcA]; mrdA; the complex of HWV03_05540 [acrB] + HWV03_17250 [acrA] + HWV03_01780 [tolC]
beta-Lactam antibiotics -> oppB/oppC (indirect effect)
oppB/oppC -> nagZ (indirect effect)

## Genes
nagZ (HWV03_06790): beta-N-acetylhexosaminidase [K01207; EC 3.2.1.52]
HWV03_17250: efflux RND transporter periplasmic adaptor subunit [K03585]
HWV03_01485: PBP1A family penicillin-binding protein [K05366; EC 2.4.99.28, 3.4.16.4]
mrdA (HWV03_01985): penicillin-binding protein 2 [K05515; EC 3.4.16.4]
mrdA (HWV03_19210): penicillin-binding protein 2 [K05515; EC 3.4.16.4]
HWV03_01780: TolC family outer membrane protein [K12340]
oppB (HWV03_03450): oligopeptide transport system permease protein [K15581]
oppC (HWV03_03455): oligopeptide transport system permease protein [K15582]
bla (HWV03_17390): beta-lactamase class A [K17836; EC 3.5.2.6]
HWV03_05540: efflux RND transporter permease subunit [K18138]
HWV03_11245: RNA ligase RtcB family protein [K18148]

This pathway is beta-Lactam resistance - Moritella sp. 36.
KEGG pathway moq01501
Class: Human Diseases > Drug resistance: antimicrobial
